Pathway: Starch and sucrose metabolism - Alkalicella caledoniensis
KEGG pathway acae00500
Organism: Alkalicella caledoniensis (Prokaryotes > Bacteria > Clostridia > Alkalicella)
Derived from the reference map by orthology, which does not show that the pathway is active here.
Class: Metabolism > Carbohydrate metabolism

Glycogen biosynthesis, glucose-1P => glycogen/starch (module M00854, complete in this genome):
(1) D-Glucose 1-phosphate => UDP-glucose. UTP + D-Glucose 1-phosphate <=> Diphosphate + UDP-glucose (R00289, EC 2.7.7.9). Catalysed by UTP--glucose-1-phosphate uridylyltransferase: HYG86_00540.
(2) UDP-glucose => Amylose. Reaction R00292. No gene is listed for this step.
(3) From the substrate of step 1: D-Glucose 1-phosphate => ADP-glucose. ATP + D-Glucose 1-phosphate <=> Diphosphate + ADP-glucose (R00948, EC 2.7.7.27). Catalysed by glucose-1-phosphate adenylyltransferase: glgD (HYG86_02765), HYG86_02770.
(4) ADP-glucose => Amylose. ADP-glucose + Amylose <=> ADP + Amylose (R02421, EC 2.4.1.21). Catalysed by starch synthase: glgA (HYG86_02760).
(5) Amylose <=> Starch (R02110, EC 2.4.1.18). Catalysed by 1,4-alpha-glucan branching enzyme: glgB (HYG86_00970).

Further reactions:
- Starch => D-Glucose 1-phosphate. Starch + Orthophosphate <=> Amylose + D-Glucose 1-phosphate (R02111, EC 2.4.1.1). Catalysed by glycogen phosphorylase: HYG86_12185; 4-alpha-glucanotransferase: malQ (HYG86_12180); pullulanase: pulA (HYG86_12855).
- D-Glucose => D-Glucose 6-phosphate. ATP + D-Glucose <=> ADP + D-Glucose 6-phosphate (R00299, EC 2.7.1.2). Catalysed by glucokinase: HYG86_06240.
- D-Glucose 6-phosphate <=> D-Fructose 6-phosphate (R00771, EC 5.3.1.9). Catalysed by glucose-6-phosphate isomerase: HYG86_12825.
- alpha,alpha'-Trehalose 6-phosphate => D-Glucose + D-Glucose 6-phosphate. H2O + alpha,alpha'-Trehalose 6-phosphate <=> D-Glucose + D-Glucose 6-phosphate (R00837, EC 3.2.1.93). Catalysed by trehalose-6-phosphate hydrolase: treC (HYG86_12400).
- alpha,alpha-Trehalose => alpha,alpha'-Trehalose 6-phosphate. alpha,alpha-Trehalose + Protein N(pi)-phospho-L-histidine <=> alpha,alpha'-Trehalose 6-phosphate + Protein histidine (R02780, EC 2.7.1.201). Catalysed by sugar PTS system EIIA component: HYG86_04310, HYG86_10950; trehalose PTS system EIIBC or EIIBCA component: treP (HYG86_12395).
- Cellobiose => D-Glucose. Cellobiose + H2O <=> 2 D-Glucose (R00306, EC 3.2.1.21). Catalysed by beta-glucosidase: HYG86_01245.
- Cellobiose => 6-Phospho-beta-D-glucosyl-(1,4)-D-glucose. Protein N(pi)-phospho-L-histidine + Cellobiose <=> Protein histidine + 6-Phospho-beta-D-glucosyl-(1,4)-D-glucose (R11172, EC 2.7.1.205). Catalysed by cellobiose PTS system EIIA component: HYG86_03960, HYG86_04345, HYG86_07530; cellobiose PTS system EIIB component: HYG86_03915, HYG86_03945, HYG86_03965, HYG86_04350, HYG86_07505, HYG86_07550, HYG86_10000; cellobiose PTS system EIIC component: HYG86_03900, HYG86_03910, HYG86_03940, HYG86_04340, HYG86_07545.
- 6-Phospho-beta-D-glucosyl-(1,4)-D-glucose => D-Glucose 6-phosphate + D-Glucose. 6-Phospho-beta-D-glucosyl-(1,4)-D-glucose + H2O <=> D-Glucose + D-Glucose 6-phosphate (R00839, EC 3.2.1.86). Catalysed by 6-phospho-beta-glucosidase: HYG86_03955, HYG86_03970, HYG86_07535; 6-phospho-beta-glucosidase: HYG86_04335, HYG86_07520, ascB (HYG86_11885).
- Cellodextrin => Cellobiose + D-Glucose. Cellodextrin + (n-2) H2O <=> (n-2) D-Glucose + Cellobiose (R02887, EC 3.2.1.21). Catalysed by beta-glucosidase: HYG86_01245.
- Starch <=> Dextrin + Maltose (R02112, EC 3.2.1.1). Catalysed by alpha-amylase: HYG86_03030.
- Maltose => D-Glucose. Maltose + H2O <=> 2 D-Glucose (R00028, EC 3.2.1.20). Catalysed by alpha-glucosidase: HYG86_12175.
- Maltose => Maltose 6'-phosphate. Protein N(pi)-phospho-L-histidine + Maltose <=> Protein histidine + Maltose 6'-phosphate (R04111, EC 2.7.1.208). Catalysed by sugar PTS system EIIA component: HYG86_04310, HYG86_10950; maltose/glucose PTS system EIICB component: malX (HYG86_14140).
- Maltose => D-Glucose + Amylose. Amylose + n D-Glucose <=> n Maltose (R05196, EC 2.4.1.25). Catalysed by 4-alpha-glucanotransferase: malQ.
- Maltodextrin => Maltose. Maltodextrin + H2O <=> Maltose (R11262, EC 3.2.1.1). Catalysed by alpha-amylase: HYG86_03030.
- Sucrose => D-Glucose + D-Fructose. Sucrose + H2O <=> D-Fructose + D-Glucose (R00801, EC 3.2.1.20). Catalysed by alpha-glucosidase: HYG86_12175.
- D-Fructose => D-Fructose 6-phosphate. ATP + D-Fructose <=> ADP + D-Fructose 6-phosphate (R00760, EC 2.7.1.4). Catalysed by fructokinase: HYG86_04270.
- Sucrose => Sucrose 6-phosphate. Sucrose + Protein N(pi)-phospho-L-histidine <=> Sucrose 6-phosphate + Protein histidine (R00811, EC 2.7.1.211). Catalysed by sucrose PTS system EIIBCA or EIIBC component: HYG86_11295.
- beta-D-Glucoside => D-Glucose. beta-D-Glucoside + H2O <=> D-Glucose + ROH (R03527, EC 3.2.1.21). Catalysed by beta-glucosidase: HYG86_01245.

Modules complete in this genome:
- Glycogen biosynthesis, glucose-1P => glycogen/starch (M00854)
